L-proline degradation into L-glutamate in Pseudomonas eucalypticola

Class: Amino-acid degradation. Proteins placed by automatic annotation (unreviewed entries).

Sub-pathway: L-glutamate from L-proline
Step 2 of 2: L-glutamate gamma-semialdehyde dehydrogenase (EC 1.2.1.88); proline dehydrogenase (EC 1.5.5.2). Genes: putA (HWQ56_02435, A0A7D5D4K2)
  L-glutamate 5-semialdehyde + NAD(+) + H2O = L-glutamate + NADH + 2 H(+) [RHEA:30235]
  L-proline + a quinone = (S)-1-pyrroline-5-carboxylate + a quinol + H(+) [RHEA:23784]
